Ribosome 30S subunit in Desulfurococcus amylolyticus 1221n

Genome GCF_000020905.1 (Crenarchaeota); 15 of 21 orthologous groups present.

- RpsB, Ribosomal protein S2 (COG0052): DKAM_RS06605 (WP_012609025.1, 215 aa)
- RpsC, Ribosomal protein S3 (COG0092): DKAM_RS05675 (WP_012608836.1, 223 aa)
- RpsD, Ribosomal protein S4 or related protein (COG0522): DKAM_RS06640 (WP_048058932.1, 170 aa)
- RpsE, Ribosomal protein S5 (COG0098): DKAM_RS05605 (WP_193332943.1, 214 aa)
- RpsG, Ribosomal protein S7 (COG0049): DKAM_RS06665 (WP_012609036.1, 198 aa)
- RpsH, Ribosomal protein S8 (COG0096): DKAM_RS05630 (WP_012608827.1, 133 aa)
- RpsI, Ribosomal protein S9 (COG0103): DKAM_RS06615 (WP_012609027.1, 140 aa)
- RpsJ, Ribosomal protein S10 (COG0051): DKAM_RS06655 (WP_042666796.1, 103 aa)
- RpsK, Ribosomal protein S11 (COG0100): DKAM_RS06635 (WP_012609031.1, 133 aa)
- RpsL, Ribosomal protein S12 (COG0048): DKAM_RS06670 (WP_012609037.1, 148 aa)
- RpsM, Ribosomal protein S13 (COG0099): DKAM_RS06645 (WP_042666795.1, 162 aa)
- RpsN, Ribosomal protein S14 (COG0199): DKAM_RS05635 (WP_012608828.1, 54 aa)
- RpsO, Ribosomal protein S15P/S13E (COG0184): DKAM_RS06510 (WP_012609005.1, 166 aa)
- RpsQ, Ribosomal protein S17 (COG0186): DKAM_RS05660 (WP_012608833.1, 116 aa)
- RpsS, Ribosomal protein S19 (COG0185): DKAM_RS05685 (WP_042667820.1, 144 aa)
Not found in this genome: RpsA (COG0539), RpsF (COG0360), RpsP (COG0228), RpsR (COG0238), RpsT (COG0268), RpsU (COG0828)
